Organism: Chenopodium quinoa
Source: MapMan bin assignment (MapMan store resource 546)

Genes assigned to this bin (2):
- aur62041236-ra
- aur62033204-ra

MapMan bin: RNA biosynthesis > RNA polymerase II-dependent transcription > transcription co-activation > SAGA complex > HAT histone acetyltransferase module > component SGF29
Identifier: 15.3.4.3.1.4
Parent bin: RNA biosynthesis > RNA polymerase II-dependent transcription > transcription co-activation > SAGA complex > HAT histone acetyltransferase module
